Benzoate degradation in Leclercia adecarboxylata ATCC 23216 NBRC 102595
Subsystem of AGORA2 Leclercia adecarboxylata ATCC 23216 NBRC 102595, a genome-scale metabolic model of Leclercia adecarboxylata ATCC 23216 NBRC 102595, version 2.01. It holds 5 reactions and 5 genes.
Reactions are grouped by the subsystem they have in other AGORA2 strains.

1. 2-Oxo-2,5-dihydrofuran-5-acetate delta3-delat2-isomerase (25K5O2AI), EC 5.3.3.4
   Muconolactone <=> 5-Oxo-4,5-dihydrofuran-2-acetate  (cytoplasm)
   Genes: GLAD_RS20775

2. 3-oxoadipate enol-lactone hydrolase (OXOAEL), EC 3.1.1.24
   5-Oxo-4,5-dihydrofuran-2-acetate + H2O => 3-Oxoadipate + H+  (cytoplasm)
   Genes: GLAD_RS20765

3. catechol 1,2-dioxygenase (CATDOX), EC 1.13.11.1
   Catechol + O2 => cis,cis-Muconate + H+  (cytoplasm)
   Genes: GLAD_RS20780

4. muconate cycloisomerase (MUCCYCI), EC 5.5.1.1
   cis,cis-Muconate + H+ <=> mucolactone  (cytoplasm)
   Genes: GLAD_RS20770

5. 4-carboxymuconolactone decarboxylase (CMLDC), EC 4.1.1.44
   2-Carboxy-2,5-dihydro-5-oxofuran-2-acetate + H+ => 5-Oxo-4,5-dihydrofuran-2-acetate + CO2  (cytoplasm)
   Genes: GLAD_RS03470

Genes: GLAD_RS20775, GLAD_RS20780, GLAD_RS03470, GLAD_RS20770, GLAD_RS20765